Organism: Rattus norvegicus (translated from human by orthology)

Regulation collected from pathway and interaction resources:
- A6JJR8 acts on [this gene product] [NetworKIN, iPTMnet; PMID 17570479]
- Signalling regulators without a cited paper, each inhibits [this gene product]: Snca, Vtn [Wang]
- A0A0G2JSI8 regulates transcription of [this gene product] [HTRIdb; PMID 20610535]
- Esr1 regulates transcription of [this gene product] [HTRIdb; PMID 18414489]
- Foxp3 regulates transcription of [this gene product] [HTRIdb; PMID 20554955]
- Binding partners, no direction known: A0A023IKC9 [Macrophage, Wang; PMID 15653075]; A0A8I5ZNE7 [HINT, Macrophage, Wang; PMID 27342858, 27428775, 27791164, 28292943, 29636472, 30479383, 32783951, 33961781, 35271311, 35477760, 35858375, 9476896]; A0A8I6A8J5 [HINT, Wang; PMID 19615732, 26496610, 27342858, 27428775, 27791164, 28292943, 28541292, 29636472, 30479383, 32783951, 35477760, 35858375]; A0A8I6ADL0 [HINT, Macrophage, Wang; PMID 27342858, 27428775, 27791164, 28292943, 29636472, 30479383, 32783951, 35477760, 35858375, 9476896]; A6JUD4 [HINT, Macrophage, Wang; PMID 19490896, 33961781, 9476896]; A6K5A1 [HINT, Macrophage, Wang; PMID 28292943, 33961781, 35271311, 35477760, 9476896]; A6KDZ6 [HINT, Macrophage, Wang; PMID 19490896, 35271311, 9476896]; Adrm1 [BioGRID, HINT, HPRD, IntAct, SPIKE, Wang; PMID 31064842, 32160516, 16501559, 16906146, 16990800, 18497817, 18497827, 28442575, 28598414, 32857986, 33961781, 16713569]; Apc [SPIKE; PMID 20936779]; Psma1 [Macrophage, Wang; PMID 15653075, 9620878, 9741626]; Psma2 [HINT, Macrophage, Wang; PMID 33961781, 35271311, 15653075, 9620878, 9741626]; Psma3 [HINT, Macrophage, Wang; PMID 22079093, 35271311, 15653075, 9620878, 9741626]; Psma4 [Macrophage, Wang; PMID 15653075, 9620878, 9741626]; Psma5 [Macrophage, Wang; PMID 15653075, 9620878, 9741626]; Psma7 [Macrophage, Wang; PMID 15653075, 9620878, 9741626]; Psmb1 [Macrophage, Wang; PMID 9620878, 9741626]; Psmb2 [HINT, Macrophage, Wang; PMID 35271311, 35858375, 9620878, 9741626]; Psmb3 [HINT, Macrophage, Wang; PMID 33961781, 35271311, 15653075, 9620878, 9741626]; Psmb4 [Macrophage, Wang; PMID 15653075, 9620878, 9741626]; Psmb5 [Macrophage, Wang; PMID 9620878, 9741626]; Psmb6 [Macrophage, Wang; PMID 15653075, 9620878, 9741626]; Psmb6l1 [Macrophage, Wang; PMID 15653075, 9620878, 9741626]; Psmb7 [HINT, Macrophage, Wang; PMID 20723761, 35271311, 15653075, 9620878, 9741626]; Psmb8 [Macrophage, Wang; PMID 15653075, 9620878, 9741626]; Psmc1 [HINT, Macrophage, Wang; PMID 19490896, 26496610, 28292943, 30479383, 33961781, 35271311, 35477760, 9476896]; Psmc3 [HINT, Macrophage, Wang; PMID 33961781, 35271311, 9476896]; Psmc4 [HINT, IntAct, Macrophage, SPIKE, Wang; PMID 17353931, 27428775, 27791164, 28292943, 28541292, 29636472, 30479383, 32783951, 33961781, 35271311, 35477760, 35858375, 9476896, 17145710]; Psmc5 [HINT, Macrophage, Wang; PMID 11361004, 18922472, 19490896, 27428775, 27791164, 28292943, 28541292, 29636472, 30479383, 32783951, 33961781, 35271311, 35477760, 35858375, 9476896]; Psmd10 [HINT, IntAct, SPIKE, Wang; PMID 17353931, 19490896, 33961781, 35271311, 17145710]; Psmd11 [HINT, Macrophage, Wang; PMID 27342858, 35271311, 9476896]
- Binding partners, no direction known: Psmd12 [HINT, Wang; PMID 33961781, 35271311]; Psmd13 [HINT, IntAct, Macrophage, SPIKE, Wang; PMID 17353931, 27791164, 29636472, 33961781, 35271311, 9476896]; Psmd2 [HINT, Macrophage, Wang; PMID 27342858, 28292943, 30479383, 33961781, 35271311, 35477760, 9476896]; Psmd4 [HINT, IntAct, Macrophage, SPIKE, Wang; PMID 16990800, 33961781, 35271311, 9476896]; Psmd6 [HINT, Macrophage, SPIKE, Wang; PMID 17353931, 35271311, 9476896, 17145710]; Psmd7 [HINT, Macrophage, Wang; PMID 19615732, 27342858, 27428775, 27791164, 28292943, 28541292, 29636472, 30479383, 32783951, 33961781, 35271311, 35477760, 35858375, 9476896]; Psmd8 [HINT, Macrophage, Wang; PMID 27342858, 27428775, 27791164, 28292943, 29636472, 30479383, 32783951, 35477760, 35858375, 9476896]; Rad23a [DOMINO, SPIKE; PMID 16712842]; Rad23b [DOMINO, SPIKE, Wang; PMID 16712842, 16713569]; Smad1 [HPRD, SPIKE; PMID 15231748]; Traf6 [CancerCellMap, HPRD, InnateDB, NetPath, SPIKE, Wang; PMID 14743216, 17145710]; Ubqln1 [SPIKE, Wang; PMID 16713569]; Uchl5 [HINT, Wang; PMID 18922472, 19615732, 33961781, 35271311]

Target: A6JWF9
Identifier: A6JWF9